Carbapenem biosynthesis - Methylobacterium radiodurans
KEGG pathway meti00332
Organism: Methylobacterium radiodurans (Prokaryotes > Bacteria > Alphaproteobacteria > Methylobacterium)
Derived from the reference map by orthology, which does not show that the pathway is active here.
Class: Metabolism > Biosynthesis of other secondary metabolites

[Reactions]
L-Glutamate => L-Glutamyl 5-phosphate. ATP + L-Glutamate <=> ADP + L-Glutamyl 5-phosphate (R00239, EC 2.7.2.11). Catalysed by glutamate 5-kinase: DK427_23925.
L-Glutamyl 5-phosphate => L-Glutamate 5-semialdehyde. L-Glutamate 5-semialdehyde + Orthophosphate + NADP+ <=> L-Glutamyl 5-phosphate + NADPH + H+ (R03313, EC 1.2.1.41). Catalysed by glutamate-5-semialdehyde dehydrogenase: DK427_23930.
